CDP-diacylglycerol biosynthesis in Brevundimonas intermedia

Class: Phospholipid metabolism. Proteins placed by automatic annotation (unreviewed entries).

Sub-pathway: CDP-diacylglycerol from sn-glycerol 3-phosphate
Step 3 of 3: phosphatidate cytidylyltransferase (EC 2.7.7.41). Genes: EGY25_15495 (A0A4Y9RS18)
  a 1,2-diacyl-sn-glycero-3-phosphate + CTP + H(+) = a CDP-1,2-diacyl-sn-glycerol + diphosphate [RHEA:16229]
